1-deoxy-D-xylulose 5-phosphate biosynthesis in Edaphobacillus lindanitolerans

Class: Metabolic intermediate biosynthesis. Proteins placed by automatic annotation (unreviewed entries).

Sub-pathway: 1-deoxy-D-xylulose 5-phosphate from D-glyceraldehyde 3-phosphate and pyruvate
Step 1 of 1: 1-deoxy-D-xylulose-5-phosphate synthase (EC 2.2.1.7). Genes: dxs (SAMN05428946_1425, A0A1U7PPA7)
  D-glyceraldehyde 3-phosphate + pyruvate + H(+) = 1-deoxy-D-xylulose 5-phosphate + CO2 [RHEA:12605]
